A KEGG organism pathway
Organism: Candidatus Rickettsia kotlanii (Prokaryotes > Bacteria > Alphaproteobacteria > Rickettsia)
Genes are placed on KEGG's reference pathway by orthology. The organism may not use every step.
Only part of this genome's gene assignments is listed here.

[Genes]
* glyA (FLA4_02020): glycine hydroxymethyltransferase [K00600; EC 2.1.2.1]

Name of this pathway: Folate transport and metabolism - Candidatus Rickettsia kotlanii
KEGG pathway rkt04981
Class: Organismal Systems > Digestive system
